Organism: Fragaria vesca
Source: MapMan bin assignment (PLAZA 5.0)

Telomerase ribonucleoprotein complex (3):
FvH4_2g06790, FvH4_6g53500, FvH4_7g01000

Integrity maintenance complex (3):
FvH4_2g23151, FvH4_5g30300, FvH4_6g06960

Telomeric dsDNA-binding protein (10):
FvH4_5g00450, FvH4_6g13540, FvH4_3g36520, FvH4_7g22710, FvH4_6g16130, FvH4_5g27240, FvH4_6g34560, FvH4_3g40451, FvH4_6g40210, FvH4_6g51680

MapMan bin: Cell cycle organisation > DNA replication > telomere replication
Identifier: 13.2.5
Parent bin: Cell cycle organisation > DNA replication
Child terms with annotated genes: Cell cycle organisation > DNA replication > telomere replication > telomerase ribonucleoprotein complex (3); Cell cycle organisation > DNA replication > telomere replication > telomere integrity maintenance complex (3); Cell cycle organisation > DNA replication > telomere replication > telomeric dsDNA-binding protein (10)
